# Solute transport > carrier-mediated transport > OPT family

Organism: Solanum lycopersicum
Source: MapMan bin assignment (PLAZA 5.0)

Solute transport > carrier-mediated transport > OPT family > iron chelator transporter (YSL) (8):
- LOC101259125 (probable metal-nicotianamine transporter YSL7)
- LOC101263262 (probable metal-nicotianamine transporter YSL6)
- LOC101265663 (metal-nicotianamine transporter YSL1)
- Solyc09g074960.1
- Solyc02g005340.4
- LOC101250365 (probable metal-nicotianamine transporter YSL7)
- Solyc05g053110.3
- Solyc03g082620.4

Solute transport > carrier-mediated transport > OPT family > oligopeptide transporter (OPT) (11):
- LOC101244460 (oligopeptide transporter 7-like)
- LOC101249075 (oligopeptide transporter 4-like)
- LOC101255671 (oligopeptide transporter 6)
- LOC101263902 (oligopeptide transporter 2-like)
- LOC101265194 (oligopeptide transporter 3)
- LOC101267433 (oligopeptide transporter 7)
- Solyc01g106200.3
- Solyc01g150169.1
- Solyc02g083740.2
- Solyc04g076780.4
- Solyc12g088110.3

Identifier: 24.2.10
Parent bin: Solute transport > carrier-mediated transport
Child terms with annotated genes: Solute transport > carrier-mediated transport > OPT family > iron chelator transporter (YSL) (8); Solute transport > carrier-mediated transport > OPT family > oligopeptide transporter (OPT) (11)
